# Protein degradation > peptidase families > serine-type peptidase activities > chloroplast Clp-type protease complex > ClpT plant-specific stabilizing component

Organism: Arabidopsis thaliana
Source: MapMan bin assignment (Mercator4 X4, Ensembl Plants 39)

Genes assigned to this bin (2):
- AT4G12060 (Double Clp-N motif protein)
- AT4G25370 (Double Clp-N motif protein)

Identifier: 19.5.2.5.3
Parent bin: Protein degradation > peptidase families > serine-type peptidase activities > chloroplast Clp-type protease complex
